Pathway: Sesquiterpenoid and triterpenoid biosynthesis - Pyrus x bretschneideri (Chinese white pear)
KEGG pathway pxb00909
Organism: Pyrus x bretschneideri (Chinese white pear) (Eukaryotes > Plants > Eudicots > Rose family)
Projected from a reference pathway through KEGG orthologs, so not all of it need apply to this organism.
Class: Metabolism > Metabolism of terpenoids and polyketides

Reactions:
  trans,trans-Farnesyl diphosphate => Presqualene diphosphate. 2 trans,trans-Farnesyl diphosphate <=> Diphosphate + Presqualene diphosphate (R00702, EC 2.5.1.21). Catalysed by farnesyl-diphosphate farnesyltransferase: 103966922, 103965221.
  Presqualene diphosphate => Squalene. Presqualene diphosphate + NADPH + H+ <=> Diphosphate + Squalene + NADP+ (R02872, EC 2.5.1.21). Catalysed by farnesyl-diphosphate farnesyltransferase: 103966922, 103965221.
  Squalene => (S)-2,3-Epoxysqualene. Squalene + Oxygen + [Reduced NADPH---hemoprotein reductase] <=> (S)-2,3-Epoxysqualene + [Oxidized NADPH---hemoprotein reductase] + H2O (R02874, EC 1.14.14.17). Catalysed by squalene monooxygenase: 103931590, 103951565, 103946237, 103946238, 103952120, 103952121, 103952123, 103931412, 103952682, 103967038, 103967039, 103967055, 103967056, 103967075.
  (S)-2,3-Epoxysqualene <=> beta-Amyrin (R06469, EC 5.4.99.39). Catalysed by beta-amyrin synthase: 103935918, 103958474, 103927760, 103935920, 103936042, 103939378, 103967646, 103967650, 103967653.
  trans,trans-Farnesyl diphosphate => (-)-Germacrene D. trans,trans-Farnesyl diphosphate <=> (-)-Germacrene D + Diphosphate (R07648, EC 4.2.3.75). Catalysed by (-)-germacrene D synthase: 103927426, 103941383, 103931167, 103934435, 103931173, 103931174, 103931185, 103936608, 103936614, 103938208, 103946649, 103949467, 103941312.
  trans,trans-Farnesyl diphosphate => Nerolidol. trans,trans-Farnesyl diphosphate + H2O <=> Nerolidol + Diphosphate (R08374, EC 4.2.3.48). Catalysed by (3S,6E)-nerolidol synthase: 103941371, 103941370, 103958297.
  (2E,6E)-Farnesol => 2-trans,6-trans-Farnesal. (2E,6E)-Farnesol + NAD+ <=> 2-trans,6-trans-Farnesal + NADH + H+ (R10412, EC 1.1.1.354). Catalysed by NAD+-dependent farnesol dehydrogenase: 103941079, 103949739, 103949911.
